Haecon_GEMv08 (haecon-GEM): Fatty acid biosynthesis (odd-chain)
Organism: Haemonchus contortus
29 reactions and 1 gene.

- [ACP] + propanoyl-CoA → CoA + propanoyl-[ACP] in the cytosol. MAR02227, encoded by V3C99_017408.
- H+ + malonyl-[ACP] + propanoyl-[ACP] → [ACP] + 3-oxopentanoyl-[ACP] + CO2 in the cytosol. MAR02228, encoded by V3C99_017408.
- 3-oxopentanoyl-[ACP] + H+ + NADPH → 3-hydroxypentanoyl-[ACP] + NADP+ in the cytosol. MAR02229, encoded by V3C99_017408.
- 3-hydroxypentanoyl-[ACP] → (2E)-pentenoyl-[ACP] + H2O in the cytosol. MAR02230, encoded by V3C99_017408.
- (2E)-pentenoyl-[ACP] + H+ + NADPH → NADP+ + pentanoyl-[ACP] in the cytosol. MAR02231, encoded by V3C99_017408.
- H+ + malonyl-[ACP] + pentanoyl-[ACP] → [ACP] + 3-oxoheptanoyl-[ACP] + CO2 in the cytosol. MAR02232, encoded by V3C99_017408.
- 3-oxoheptanoyl-[ACP] + H+ + NADPH → 3-hydroxyheptanoyl-[ACP] + NADP+ in the cytosol. MAR02233, encoded by V3C99_017408.
- 3-hydroxyheptanoyl-[ACP] → (2E)-heptenoyl-[ACP] + H2O in the cytosol. MAR02234, encoded by V3C99_017408.
- (2E)-heptenoyl-[ACP] + H+ + NADPH → heptanoyl-[ACP] + NADP+ in the cytosol. MAR02235, encoded by V3C99_017408.
- H+ + heptanoyl-[ACP] + malonyl-[ACP] → [ACP] + 3-oxononanoyl-[ACP] + CO2 in the cytosol. MAR02236, encoded by V3C99_017408.
- 3-oxononanoyl-[ACP] + H+ + NADPH → 3-hydroxynonanoyl-[ACP] + NADP+ in the cytosol. MAR02237, encoded by V3C99_017408.
- 3-hydroxynonanoyl-[ACP] → (2E)-nonenoyl-[ACP] + H2O in the cytosol. MAR02238, encoded by V3C99_017408.
- (2E)-nonenoyl-[ACP] + H+ + NADPH → NADP+ + nonanoyl-[ACP] in the cytosol. MAR02239, encoded by V3C99_017408.
- H+ + malonyl-[ACP] + nonanoyl-[ACP] → [ACP] + 3-oxoundecanoyl-[ACP] + CO2 in the cytosol. MAR02240, encoded by V3C99_017408.
- 3-oxoundecanoyl-[ACP] + H+ + NADPH → 3-hydroxyundecanoyl-[ACP] + NADP+ in the cytosol. MAR02241, encoded by V3C99_017408.
- 3-hydroxyundecanoyl-[ACP] → (2E)-undecenoyl-[ACP] + H2O in the cytosol. MAR02242, encoded by V3C99_017408.
- (2E)-undecenoyl-[ACP] + H+ + NADPH → NADP+ + undecanoyl-[ACP] in the cytosol. MAR02243, encoded by V3C99_017408.
- H+ + malonyl-[ACP] + undecanoyl-[ACP] → [ACP] + 3-oxotridecanoyl-[ACP] + CO2 in the cytosol. MAR02244, encoded by V3C99_017408.
- 3-oxotridecanoyl-[ACP] + H+ + NADPH → 3-hydroxytridecanoyl-[ACP] + NADP+ in the cytosol. MAR02245, encoded by V3C99_017408.
- 3-hydroxytridecanoyl-[ACP] → (2E)-tridecenoyl-[ACP] + H2O in the cytosol. MAR02246, encoded by V3C99_017408.
- (2E)-tridecenoyl-[ACP] + H+ + NADPH → NADP+ + tridecanoyl-[ACP] in the cytosol. MAR02247, encoded by V3C99_017408.
- H+ + malonyl-[ACP] + tridecanoyl-[ACP] → [ACP] + 3-oxopentadecanoyl-[ACP] + CO2 in the cytosol. MAR02249, encoded by V3C99_017408.
- 3-oxopentadecanoyl-[ACP] + H+ + NADPH → 3-hydroxypentadecanoyl-[ACP] + NADP+ in the cytosol. MAR02250, encoded by V3C99_017408.
- 3-hydroxypentadecanoyl-[ACP] → (2E)-pentadecenoyl-[ACP] + H2O in the cytosol. MAR02251, encoded by V3C99_017408.
- (2E)-pentadecenoyl-[ACP] + H+ + NADPH → NADP+ + pentadecanoyl-[ACP] in the cytosol. MAR02252, encoded by V3C99_017408.
- H+ + malonyl-[ACP] + pentadecanoyl-[ACP] → [ACP] + 3-oxoheptadecanoyl-[ACP] + CO2 in the cytosol. MAR02254, encoded by V3C99_017408.
- 3-oxoheptadecanoyl-[ACP] + H+ + NADPH → 3-hydroxyheptadecanoyl-[ACP] + NADP+ in the cytosol. MAR02255, encoded by V3C99_017408.
- 3-hydroxyheptadecanoyl-[ACP] → (2E)-heptadecenoyl-[ACP] + H2O in the cytosol. MAR02256, encoded by V3C99_017408.
- (2E)-heptadecenoyl-[ACP] + H+ + NADPH → heptadecanoyl-[ACP] + NADP+ in the cytosol. MAR02257, encoded by V3C99_017408.